Organism: Nonomuraea endophytica. Proteins placed by automatic annotation (unreviewed entries).

Sub-pathway: N(2)-acetyl-L-ornithine from L-glutamate
Step 1 of 4: amino-acid N-acetyltransferase (EC 2.3.1.1); glutamate N-acetyltransferase (EC 2.3.1.35). Genes: argJ (HNR40_003146, A0A7W8A168)
  L-glutamate + acetyl-CoA = N-acetyl-L-glutamate + CoA + H(+) [RHEA:24292]
  N(2)-acetyl-L-ornithine + L-glutamate = N-acetyl-L-glutamate + L-ornithine [RHEA:15349]
Step 2 of 4: acetylglutamate kinase (EC 2.7.2.8). Genes: argB (HNR40_003145, A0A7W8A180)
  N-acetyl-L-glutamate + ATP = N-acetyl-L-glutamyl 5-phosphate + ADP [RHEA:14629]
Step 3 of 4: N-acetyl-gamma-glutamyl-phosphate reductase (EC 1.2.1.38). Genes: argC (HNR40_003147, A0A7W8A1B1)
  N-acetyl-L-glutamate 5-semialdehyde + phosphate + NADP(+) = N-acetyl-L-glutamyl 5-phosphate + NADPH + H(+) [RHEA:21588]
Step 4 of 4: acetylornithine transaminase (EC 2.6.1.11). Genes: argD (HNR40_003144, A0A7W8A1C1)
  N(2)-acetyl-L-ornithine + 2-oxoglutarate = N-acetyl-L-glutamate 5-semialdehyde + L-glutamate [RHEA:18049]

Sub-pathway: carbamoyl phosphate from bicarbonate
Step 1 of 1: carbamoyl-phosphate synthase (glutamine-hydrolyzing) (EC 6.3.5.5). Genes: carA (HNR40_002501, A0A7W8A244)
  hydrogencarbonate + L-glutamine + 2 ATP + H2O = carbamoyl phosphate + L-glutamate + 2 ADP + phosphate + 2 H(+) [RHEA:18633]
  L-glutamine + H2O = L-glutamate + NH4(+) [RHEA:15889]
Step 1 of 1: carbamoyl-phosphate synthase (glutamine-hydrolyzing) (EC 6.3.5.5); carbamoyl-phosphate synthase (ammonia) (EC 6.3.4.16). Genes: carB (HNR40_002502, A0A7W8A121)
  hydrogencarbonate + L-glutamine + 2 ATP + H2O = carbamoyl phosphate + L-glutamate + 2 ADP + phosphate + 2 H(+) [RHEA:18633]
  hydrogencarbonate + NH4(+) + 2 ATP = carbamoyl phosphate + 2 ADP + phosphate + 2 H(+) [RHEA:18029]

Sub-pathway: L-arginine from L-ornithine and carbamoyl phosphate
Step 2 of 3: argininosuccinate synthase (EC 6.3.4.5). Genes: argG (HNR40_007094, A0A7W8A8L0), argG (HNR40_003141, A0A7W8EFS1)
  L-citrulline + L-aspartate + ATP = 2-(N(omega)-L-arginino)succinate + AMP + diphosphate + H(+) [RHEA:10932]
Step 3 of 3: argininosuccinate lyase (EC 4.3.2.1). Genes: argH (HNR40_003140, A0A7W8EEG4)
  2-(N(omega)-L-arginino)succinate = fumarate + L-arginine [RHEA:24020]

Not placed at a step:
Other members. Genes: HNR40_010351 (A0A7W8AEV2), argR (HNR40_003142, A0A7W8EGL4)

Pathway: L-arginine biosynthesis (amino-acid biosynthesis) in Nonomuraea endophytica.
